Organism: Flammeovirga pectinis. Proteins placed by automatic annotation (unreviewed entries).

Sub-pathway: S-adenosylmethioninamine from S-adenosyl-L-methionine
Step 1 of 1: adenosylmethionine decarboxylase (EC 4.1.1.50). Genes: speD (EI427_05000, A0A3Q9FNB7)
  S-adenosyl-L-methionine + H(+) = S-adenosyl 3-(methylsulfanyl)propylamine + CO2 [RHEA:15981]

Pathway: S-adenosylmethioninamine biosynthesis (amine and polyamine biosynthesis) in Flammeovirga pectinis.
